# RNA processing > messenger ribonucleoprotein particle (mRNP) > mRNP export > TREX-2 mRNP trafficking complex > PCID2/Thp1 component

Organism: Galdieria sulphuraria
Source: MapMan bin assignment (Mercator4 X4, Ensembl Plants 39)

Genes assigned to this bin (1):
- Gasu_12300 (COP9 signalosome subunit Csn12-like protein)

Identifier: 16.9.1.2.2
Parent bin: RNA processing > messenger ribonucleoprotein particle (mRNP) > mRNP export > TREX-2 mRNP trafficking complex
